A KEGG organism pathway
Organism: Pantoea agglomerans C410P1 (Prokaryotes > Bacteria > Enterobacteria > Pantoea)
Projected from a reference pathway through KEGG orthologs, so not all of it need apply to this organism.

Interactions and regulation (reference wiring, genes placed by orthology)
* BEE12_01665 [ptsI] activates BEE12_01660 [ptsH] by phosphorylation.
* BEE12_01660 [ptsH] activates the complex of BEE12_01670 [crr] + BEE12_14265 [ptsG], BEE12_12400 [nagE], the complex of BEE12_15950 [malX]/BEE12_17325 [malX] + BEE12_01670 [crr], BEE12_23230 [scrA], BEE12_20450 [bglF], the complex of BEE12_21010 [ascF] + BEE12_01670 [crr], BEE12_01670 [crr], the complex of BEE12_08285 [murP] + BEE12_01670 [crr], the complex of BEE12_03120 [celB]/BEE12_23445 [celB] + BEE12_03110 [celA]/BEE12_23450 [celA] + BEE12_03125 [celC]/BEE12_23435 [celC], BEE12_07210 [mtlA], the complex of BEE12_17885 [manZ] + BEE12_17880 [manY] + BEE12_17875 [manX] and the complex of BEE12_16435 [ulaA]/BEE12_20540 [ulaA] + cmtB/BEE12_16450 [ulaC] + BEE12_16430 [ulaB]/BEE12_20535 [ulaB] by phosphorylation.
* The complex of BEE12_01670 [crr] + BEE12_14265 [ptsG] is linked to D-Glucose 6-phosphate (relation type not given).
* The complex of BEE12_17885 [manZ] + BEE12_17880 [manY] + BEE12_17875 [manX] is linked to D-Mannose 6-phosphate (relation type not given).
* BEE12_12400 [nagE] is linked to N-Acetyl-D-glucosamine 6-phosphate (relation type not given).
* The complex of BEE12_15950 [malX]/BEE12_17325 [malX] + BEE12_01670 [crr] is linked to Maltose 6'-phosphate/D-Glucose 6-phosphate (relation type not given).
* BEE12_20450 [bglF] is linked to Arbutin 6-phosphate/Salicin 6-phosphate (relation type not given).
* BEE12_23230 [scrA] is linked to Sucrose 6-phosphate (relation type not given).
* The complex of BEE12_21010 [ascF] + BEE12_01670 [crr] is linked to Arbutin 6-phosphate/Salicin 6-phosphate/6-Phospho-beta-D-glucosyl-(1,4)-D-glucose (relation type not given).
* The complex of BEE12_08285 [murP] + BEE12_01670 [crr] is linked to N-Acetylmuramic acid 6-phosphate (relation type not given).
* BEE12_01670 [crr] is linked to alpha,alpha'-Trehalose 6-phosphate (relation type not given).
* BEE12_07210 [mtlA] is linked to D-Mannitol 1-phosphate (relation type not given).
* The complex of BEE12_16435 [ulaA]/BEE12_20540 [ulaA] + cmtB/BEE12_16450 [ulaC] + BEE12_16430 [ulaB]/BEE12_20535 [ulaB] is linked to L-Ascorbate 6-phosphate (relation type not given).
* The complex of BEE12_03120 [celB]/BEE12_23445 [celB] + BEE12_03110 [celA]/BEE12_23450 [celA] + BEE12_03125 [celC]/BEE12_23435 [celC] is linked to N,N'-Diacetylchitobiose 6'-phosphate/6-Phospho-beta-D-glucosyl-(1,4)-D-glucose (relation type not given).
* BEE12_01665 [ptsI] activates BEE12_00810 [fruB]/BEE12_01660 [ptsH] by phosphorylation.
* BEE12_00810 [fruB]/BEE12_01660 [ptsH] activates BEE12_00800 [fruA]/BEE12_09710 [fruA]/BEE12_09715 [fruB] by phosphorylation.
* D-Glucose is linked to the complex of BEE12_01670 [crr] + BEE12_14265 [ptsG] (relation type not given).
* D-Mannose is linked to the complex of BEE12_17885 [manZ] + BEE12_17880 [manY] + BEE12_17875 [manX] (relation type not given).
* BEE12_00805 [fruK] is linked to beta-D-Fructose 1,6-bisphosphate (relation type not given).
* N-Acetyl-D-glucosamine is linked to BEE12_12400 [nagE] (relation type not given).
* Maltose/D-Glucose is linked to the complex of BEE12_15950 [malX]/BEE12_17325 [malX] + BEE12_01670 [crr] (relation type not given).
* BEE12_03070 [ptsP] activates BEE12_09060 [ptsO] by phosphorylation.
* BEE12_09060 [ptsO] activates BEE12_09070 [ptsN] by phosphorylation.
* Sucrose is linked to BEE12_23230 [scrA] (relation type not given).
* Arbutin/Salicin is linked to BEE12_20450 [bglF] (relation type not given).
* Arbutin/Salicin/Cellobiose is linked to the complex of BEE12_21010 [ascF] + BEE12_01670 [crr] (relation type not given).
* Nitrogen is linked to BEE12_09070 [ptsN] (relation type not given).
* alpha,alpha-Trehalose is linked to BEE12_01670 [crr] (relation type not given).
* N-Acetylmuramate is linked to the complex of BEE12_08285 [murP] + BEE12_01670 [crr] (relation type not given).
* Mannitol is linked to BEE12_07210 [mtlA] (relation type not given).
* Ascorbate is linked to the complex of BEE12_16435 [ulaA]/BEE12_20540 [ulaA] + cmtB/BEE12_16450 [ulaC] + BEE12_16430 [ulaB]/BEE12_20535 [ulaB] (relation type not given).
* Cellobiose/Chitobiose is linked to the complex of BEE12_03120 [celB]/BEE12_23445 [celB] + BEE12_03110 [celA]/BEE12_23450 [celA] + BEE12_03125 [celC]/BEE12_23435 [celC] (relation type not given).

Genes
* BEE12_01665: phosphoenolpyruvate--protein phosphotransferase [K08483; EC 2.7.3.9]
* BEE12_01660: PTS sugar transporter [K02784]
* BEE12_01670: PTS glucose transporter subunit IIA [K02777; EC 2.7.1.-]
* BEE12_14265: PTS glucose transporter subunit IIBC [K02779; EC 2.7.1.199]
* BEE12_12400: PTS N-acetyl glucosamine transporter subunit IIABC [K02804; EC 2.7.1.193]
* BEE12_15950: PTS sugar transporter subunit IIBC [K02791; EC 2.7.1.199, 2.7.1.208]
* BEE12_17325: PTS maltose transporter subunit IICB [K02791; EC 2.7.1.199, 2.7.1.208]
* BEE12_23230: PTS sucrose transporter subunit IIBC [K02810; EC 2.7.1.211]
* BEE12_20450: PTS beta-glucoside transporter subunit IIABC [K02757; EC 2.7.1.-]
* BEE12_21010: PTS cellobiose/arbutin/salicin transporter subunit IIBC [K02753; EC 2.7.1.-]
* BEE12_08285: PTS N-acetylmuramic acid transporter subunits IIBC [K11192; EC 2.7.1.192]
* BEE12_07210: PTS mannitol transporter subunit IICBA [K02800; EC 2.7.1.197]
* BEE12_03125: molecular chaperone TorD [K02759; EC 2.7.1.196, 2.7.1.205]
* BEE12_23435: molecular chaperone TorD [K02759; EC 2.7.1.196, 2.7.1.205]
* BEE12_03110: PTS sugar transporter subunit IIB [K02760; EC 2.7.1.196, 2.7.1.205]
* BEE12_23450: PTS sugar transporter subunit IIB [K02760; EC 2.7.1.196, 2.7.1.205]
* BEE12_03120: PTS lactose transporter subunit IIC [K02761]
* BEE12_23445: PTS cellobiose transporter subunit IIC [K02761]
* BEE12_17875: PTS mannose transporter subunit IIAB [K02794; EC 2.7.1.191]
* BEE12_17880: PTS mannose/fructose/sorbose transporter subunit IIC [K02795]
* BEE12_17885: PTS mannose transporter subunit IID [K02796]
* BEE12_16450: PTS fructose transporter subunit IIA [K02821; EC 2.7.1.194]
* cmtB (BEE12_20530): PTS mannitol transporter subunit IIA [K02821; EC 2.7.1.194]
* BEE12_16430: PTS lactose transporter subunit IIB [K02822; EC 2.7.1.194]
* BEE12_20535: PTS mannitol transporter subunit IIB [K02822; EC 2.7.1.194]
* BEE12_16435: PTS ascorbate transporter subunit IIC [K03475]
* BEE12_20540: PTS ascorbate transporter subunit IIC [K03475]
* BEE12_00810: bifunctional PTS fructose transporter subunit IIA/HPr protein [K11183; EC 2.7.1.202]
* BEE12_00800: PTS fructose transporter subunit IIBC [K02770; EC 2.7.1.202]
* BEE12_09710: PTS fructose transporter subunit IIBC [K02770; EC 2.7.1.202]
* BEE12_09715: DNA-binding protein [K02768; EC 2.7.1.202]
* BEE12_00805: 1-phosphofructokinase [K00882; EC 2.7.1.56]
* BEE12_03070: phosphoenolpyruvate--protein phosphotransferase PtsP [K08484; EC 2.7.3.9]
* BEE12_09060: phosphohistidinoprotein-hexose phosphotransferase [K08485]
* BEE12_09070: PTS IIA-like nitrogen-regulatory protein PtsN [K02806; EC 2.7.1.-]

Name of this pathway: Phosphotransferase system (PTS) - Pantoea agglomerans C410P1
KEGG pathway pagc02060
Class: Environmental Information Processing > Membrane transport
